# Arginine and proline metabolism - Paenibacillus larvae
KEGG pathway plv00330
Organism: Paenibacillus larvae (Prokaryotes > Bacteria > Bacilli > Paenibacillus)
Genes are placed on KEGG's reference pathway by orthology. The organism may not use every step.
Class: Metabolism > Amino acid metabolism

## Polyamine biosynthesis, arginine => agmatine => putrescine => spermidine (module M00133, complete in this genome)
1. L-Arginine => Agmatine. L-Arginine <=> Agmatine + CO2 (R00566, EC 4.1.1.19). Catalysed by arginine decarboxylase: speA (ERIC2_c23850).
2. Agmatine => Putrescine. Agmatine + H2O <=> Putrescine + Urea (R01157, EC 3.5.3.11). Catalysed by agmatinase: speB (ERIC2_c39060).
3. New starting compound: S-Adenosyl-L-methionine => S-Adenosylmethioninamine. S-Adenosyl-L-methionine + H+ <=> S-Adenosylmethioninamine + CO2 (R00178, EC 4.1.1.50). Catalysed by S-adenosylmethionine decarboxylase: speH (ERIC2_c28540).
4. S-Adenosylmethioninamine + Putrescine => Spermidine. S-Adenosylmethioninamine + Putrescine <=> 5'-Methylthioadenosine + Spermidine (R01920, EC 2.5.1.16). Catalysed by spermidine synthase: speE (ERIC2_c39070).

## Proline biosynthesis, glutamate => proline (module M00015, complete in this genome)
1. L-Glutamate => L-Glutamyl 5-phosphate. ATP + L-Glutamate <=> ADP + L-Glutamyl 5-phosphate (R00239, EC 2.7.2.11). Catalysed by glutamate 5-kinase: proB (ERIC2_c14220).
2. L-Glutamyl 5-phosphate => L-Glutamate 5-semialdehyde. L-Glutamate 5-semialdehyde + Orthophosphate + NADP+ <=> L-Glutamyl 5-phosphate + NADPH + H+ (R03313, EC 1.2.1.41). Catalysed by glutamate-5-semialdehyde dehydrogenase: proA (ERIC2_c14210).
3. L-Glutamate 5-semialdehyde <=> (S)-1-Pyrroline-5-carboxylate. L-Glutamate 5-semialdehyde <=> (S)-1-Pyrroline-5-carboxylate + H2O (R03314). Non-enzymatic.
4. (S)-1-Pyrroline-5-carboxylate <=> L-Proline. L-Proline + NADP+ <=> (S)-1-Pyrroline-5-carboxylate + NADPH + H+ (R01251, EC 1.5.1.2). Catalysed by pyrroline-5-carboxylate reductase: proH (ERIC2_c14200).

## Proline degradation, proline => glutamate (module M00970, complete in this genome)
1. L-Proline => (S)-1-Pyrroline-5-carboxylate. L-Proline + Quinone <=> (S)-1-Pyrroline-5-carboxylate + Hydroquinone (R01253, EC 1.5.5.2). Catalysed by proline dehydrogenase: fadM (ERIC2_c31770).
2. (S)-1-Pyrroline-5-carboxylate <=> L-Glutamate 5-semialdehyde. L-Glutamate 5-semialdehyde <=> (S)-1-Pyrroline-5-carboxylate + H2O (R03314). Non-enzymatic.
3. L-Glutamate 5-semialdehyde => L-Glutamate. L-Glutamate 5-semialdehyde + NADP+ + H2O <=> L-Glutamate + NADPH + H+ (R13148, EC 1.2.1.88). Catalysed by 1-pyrroline-5-carboxylate dehydrogenase: rocA (ERIC2_c31760).

## Further reactions
  N4-Acetylaminobutanal => 4-Acetamidobutanoate. N4-Acetylaminobutanal + NAD+ + H2O <=> 4-Acetamidobutanoate + NADH + H+ (R05050, EC 1.2.1.3). Catalysed by aldehyde dehydrogenase (NAD+): dhaS (ERIC2_c20610).
  (S)-1-Pyrroline-5-carboxylate <=> L-Proline. L-Proline + NAD+ <=> (S)-1-Pyrroline-5-carboxylate + NADH + H+ (R01248, EC 1.5.1.2). Catalysed by pyrroline-5-carboxylate reductase: proH.
  N(omega)-Hydroxyarginine => Nitric oxide. 2 N(omega)-Hydroxyarginine + Reduced flavodoxin + 2 Oxygen <=> 2 L-Citrulline + 2 Nitric oxide + Oxidized flavodoxin + 2 H2O (R11713, EC 1.14.14.47). Catalysed by nitric-oxide synthase, bacterial: nos (ERIC2_c17570).
  L-Arginine => N(omega)-Hydroxyarginine. 2 L-Arginine + 2 Reduced flavodoxin + 2 Oxygen <=> 2 N(omega)-Hydroxyarginine + 2 Oxidized flavodoxin + 2 H2O (R11712, EC 1.14.14.47). Catalysed by nitric-oxide synthase, bacterial: nos.
  4-Aminobutyraldehyde => 4-Aminobutanoate. 4-Aminobutyraldehyde + NADP+ + H2O <=> 4-Aminobutanoate + NADPH + H+ (R01986, EC 1.2.1.3). Catalysed by aldehyde dehydrogenase (NAD+): dhaS.
  4-Aminobutyraldehyde => 4-Aminobutanoate. 4-Aminobutyraldehyde + NAD+ + H2O <=> 4-Aminobutanoate + NADH + H+ (R02549, EC 1.2.1.3). Catalysed by aldehyde dehydrogenase (NAD+): dhaS.
  Putrescine => N-Acetylputrescine. Acetyl-CoA + Putrescine <=> CoA + N-Acetylputrescine (R01154, EC 2.3.1.57). Catalysed by diamine N-acetyltransferase: ERIC2_c16650.
  L-Glutamate 5-semialdehyde => L-Glutamate. L-Glutamate 5-semialdehyde + NAD+ + H2O <=> L-Glutamate + NADH + H+ (R00245, EC 1.2.1.88). Catalysed by 1-pyrroline-5-carboxylate dehydrogenase: rocA.
  (S)-1-Pyrroline-5-carboxylate => L-Glutamate. (S)-1-Pyrroline-5-carboxylate + NAD+ + 2 H2O <=> L-Glutamate + NADH + H+ (R00707, EC 1.2.1.88). Catalysed by 1-pyrroline-5-carboxylate dehydrogenase: rocA.
  L-1-Pyrroline-3-hydroxy-5-carboxylate => Hydroxyproline. Hydroxyproline + NAD+ <=> L-1-Pyrroline-3-hydroxy-5-carboxylate + NADH + H+ (R03291, EC 1.5.1.2). Catalysed by pyrroline-5-carboxylate reductase: proH.
  L-1-Pyrroline-3-hydroxy-5-carboxylate => Hydroxyproline. Hydroxyproline + NADP+ <=> L-1-Pyrroline-3-hydroxy-5-carboxylate + NADPH + H+ (R03293, EC 1.5.1.2). Catalysed by pyrroline-5-carboxylate reductase: proH.
  L-4-Hydroxyglutamate semialdehyde => L-erythro-4-Hydroxyglutamate. L-erythro-4-Hydroxyglutamate + NADH + H+ <=> L-4-Hydroxyglutamate semialdehyde + NAD+ + H2O (R05051, EC 1.2.1.88). Catalysed by 1-pyrroline-5-carboxylate dehydrogenase: rocA.
  L-erythro-4-Hydroxyglutamate => (4R)-4-Hydroxy-2-oxoglutarate. D-Aspartate + (4R)-4-Hydroxy-2-oxoglutarate <=> Oxaloacetate + L-erythro-4-Hydroxyglutamate (R05053, EC 2.6.1.21). Catalysed by D-alanine transaminase: dat (ERIC2_c32110).
  L-1-Pyrroline-3-hydroxy-5-carboxylate => L-erythro-4-Hydroxyglutamate. L-1-Pyrroline-3-hydroxy-5-carboxylate + NAD+ + 2 H2O <=> L-erythro-4-Hydroxyglutamate + NADH + H+ (R04444, EC 1.2.1.88). Catalysed by 1-pyrroline-5-carboxylate dehydrogenase: rocA.
  L-1-Pyrroline-3-hydroxy-5-carboxylate => L-erythro-4-Hydroxyglutamate. L-1-Pyrroline-3-hydroxy-5-carboxylate + NADP+ + 2 H2O <=> L-erythro-4-Hydroxyglutamate + NADPH + H+ (R04445, EC 1.2.1.88). Catalysed by 1-pyrroline-5-carboxylate dehydrogenase: rocA.

## Modules complete in this genome
  Polyamine biosynthesis, arginine => agmatine => putrescine => spermidine (M00133)
  Proline biosynthesis, glutamate => proline (M00015)
  Proline degradation, proline => glutamate (M00970)
